A KEGG organism pathway
Organism: Emydura macquarii macquarii (eastern short-necked turtle) (Eukaryotes > Animals > Reptiles > Testudines)
Projected from a reference pathway through KEGG orthologs, so not all of it need apply to this organism.
Only part of this genome's gene assignments is listed here.

[Reaction sequence 1 (genes listed for only part of it)]
1. 4-Hydroxybenzoate + all-trans-Polyprenyl diphosphate => 4-Hydroxy-3-polyprenylbenzoate. all-trans-Polyprenyl diphosphate + 4-Hydroxybenzoate <=> 4-Hydroxy-3-polyprenylbenzoate + Diphosphate (R05000, EC 2.5.1.39). Catalysed by 4-hydroxybenzoate polyprenyltransferase: COQ2 (137158874).
2. 4-Hydroxy-3-polyprenylbenzoate => 3,4-Dihydroxy-5-polyprenylbenzoate. Reaction R08770.
3. 3,4-Dihydroxy-5-polyprenylbenzoate => 3-Methoxy-4-hydroxy-5-polyprenylbenzoate. 3,4-Dihydroxy-5-polyprenylbenzoate + S-Adenosyl-L-methionine <=> 3-Methoxy-4-hydroxy-5-polyprenylbenzoate + S-Adenosyl-L-homocysteine (R08771, EC 2.1.1.114). Catalysed by polyprenyldihydroxybenzoate methyltransferase / 3-demethylubiquinol 3-O-methyltransferase: COQ3 (137141170).
4. 3-Methoxy-4-hydroxy-5-polyprenylbenzoate => 2-Polyprenyl-6-methoxyphenol. 3-Methoxy-4-hydroxy-5-polyprenylbenzoate <=> 2-Polyprenyl-6-methoxyphenol + CO2 (R08772, EC 4.1.1.130). Catalysed by 4-hydroxy-3-methoxy-5-polyprenylbenzoate decarboxylase: COQ4 (137148893).
5. 2-Polyprenyl-6-methoxyphenol => 2-Methoxy-6-all-trans-polyprenyl-1,4-benzoquinol. Reaction R13426.
6. 2-Methoxy-6-all-trans-polyprenyl-1,4-benzoquinol => 5-Methoxy-2-methyl-3-(all-trans-polyprenyl)benzene-1,4-diol. Reaction R09737.
7. 5-Methoxy-2-methyl-3-(all-trans-polyprenyl)benzene-1,4-diol <=> 2-Polyprenyl-3-methyl-6-methoxy-1,4-benzoquinone. Reaction R13456.
8. 2-Polyprenyl-3-methyl-6-methoxy-1,4-benzoquinone => 2-Polyprenyl-3-methyl-5-hydroxy-6-methoxy-1,4-benzoquinone. 2-Polyprenyl-3-methyl-6-methoxy-1,4-benzoquinone + NADH + Oxygen <=> 2-Polyprenyl-3-methyl-5-hydroxy-6-methoxy-1,4-benzoquinone + NAD+ + H2O (R13408, EC 1.14.13.253). Catalysed by 3-demethoxyubiquinone 3-hydroxylase (NADH): COQ7 (137155294).
9. 2-Polyprenyl-3-methyl-5-hydroxy-6-methoxy-1,4-benzoquinone <=> Ubiquinone. 2-Polyprenyl-3-methyl-5-hydroxy-6-methoxy-1,4-benzoquinone + S-Adenosyl-L-methionine <=> Ubiquinone + S-Adenosyl-L-homocysteine (R08781, EC 2.1.1.64). Catalysed by polyprenyldihydroxybenzoate methyltransferase / 3-demethylubiquinol 3-O-methyltransferase: COQ3.

[Further reactions]
* Phylloquinol => Vitamin K1 epoxide. Gla protein + Vitamin K1 epoxide + H2O <=> Gla protein precursor + Phylloquinol + CO2 + Oxygen (R05144, EC 4.1.1.90). Catalysed by vitamin K-dependent gamma-carboxylase: GGCX (137147898).
* Vitamin K1 epoxide => Phylloquinone. Phylloquinone + Oxidized dithiothreitol + H2O <=> Vitamin K1 epoxide + Dithiothreitol (R03511, EC 1.17.4.4). Catalysed by vitamin-K-epoxide reductase (warfarin-sensitive): VKORC1 (137144783), VKORC1L1 (137146580).
* Phylloquinone => Phylloquinol. Phylloquinone + NADH + H+ <=> Phylloquinol + NAD+ (R03816, EC 1.6.5.2). Catalysed by NAD(P)H dehydrogenase (quinone): NQO1 (137145824), 137166347.
* Menaquinol => 2,3-Epoxymenaquinone. 2,3-Epoxymenaquinone + Gla protein + H2O <=> Menaquinol + Gla protein precursor + CO2 + Oxygen (R09991, EC 4.1.1.90). Catalysed by vitamin K-dependent gamma-carboxylase: GGCX.
* 2,3-Epoxymenaquinone => Menaquinone. 2,3-Epoxymenaquinone + Dithiothreitol <=> Menaquinone + Oxidized dithiothreitol + H2O (R09992, EC 1.17.4.4). Catalysed by vitamin-K-epoxide reductase (warfarin-sensitive): VKORC1, VKORC1L1.
* Menaquinone => Menaquinol. Menaquinone + H+ + NADH <=> Menaquinol + NAD+ (R02964, EC 1.6.5.2). Catalysed by NAD(P)H dehydrogenase (quinone): NQO1, 137166347.
* L-Tyrosine => 3-(4-Hydroxyphenyl)pyruvate. L-Tyrosine + 2-Oxoglutarate <=> 3-(4-Hydroxyphenyl)pyruvate + L-Glutamate (R00734, EC 2.6.1.5). Catalysed by tyrosine aminotransferase: TAT (137149807).
* 2-Hexaprenyl-3-methyl-5-hydroxy-6-methoxy-1,4-benzoquinone => Ubiquinone. 2-Hexaprenyl-3-methyl-5-hydroxy-6-methoxy-1,4-benzoquinone + S-Adenosyl-L-methionine <=> Ubiquinone-6 + S-Adenosyl-L-homocysteine (R02175, EC 2.1.1.64). Catalysed by polyprenyldihydroxybenzoate methyltransferase / 3-demethylubiquinol 3-O-methyltransferase: COQ3.
* S-Adenosyl-L-methionine + 3-Demethylubiquinone-9 <=> S-Adenosyl-L-homocysteine + Ubiquinone-9 (R07235, EC 2.1.1.64). Catalysed by polyprenyldihydroxybenzoate methyltransferase / 3-demethylubiquinol 3-O-methyltransferase: COQ3.

Name of this pathway: Ubiquinone and other terpenoid-quinone biosynthesis - Emydura macquarii macquarii (eastern short-necked turtle)
KEGG pathway emq00130
Class: Metabolism > Metabolism of cofactors and vitamins

[Modules complete in this genome]
* Ubiquinone biosynthesis, eukaryotes, 4-hydroxybenzoate + polyprenyl-PP => ubiquinone (M00128)
